A KEGG organism pathway
Organism: Guillardia theta (Eukaryotes > Protists > other Eukaryota > Cryptomonads)
Projected from a reference pathway through KEGG orthologs, so not all of it need apply to this organism.

[Reactions]
* dTDP-4-oxo-6-deoxy-D-glucose => dTDP-L-rhamnose. dTDP-L-rhamnose + NADP+ <=> dTDP-4-oxo-6-deoxy-D-glucose + NADPH + H+ (R08935, EC 1.1.1.-). Catalysed by 3,5-epimerase/4-reductase: GUITHDRAFT_89166.

[Other genes on the map]
* GUITHDRAFT_157632: hypothetical protein [K12450; EC 4.2.1.76]
* GUITHDRAFT_98705: hypothetical protein [K12450; EC 4.2.1.76]

This pathway is Polyketide sugar unit biosynthesis - Guillardia theta.
KEGG pathway gtt00523
Class: Metabolism > Metabolism of terpenoids and polyketides
